One subsystem of modelBC (27410/27410-2020-group-project-group-7_vibrio-natriegens), a genome-scale metabolic model of Vibrio natriegens NBRC 15636 = ATCC 14048 = DSM 759: 43 reactions and 20 genes.
The model file names no subsystems; reactions are grouped by the subsystem or pathway that their identifiers have in BiGG, VMH, KEGG or MetaCyc, so a group may be only a fragment of its pathway.

1. 1,4-alpha-D-glucan transport via diffusion (extracellular to periplasm) irreversible, EC 2.4.1.161
   1,4-alpha-D-glucan [extracellular space] => 1,4-alpha-D-glucan [periplasm]
   Genes: WP_014235001.1

2. 3-methylbutanoic acid transport via diffusion (extracellular to periplasm)
   3-Methylbutanoic acid [extracellular space] <=> 3-Methylbutanoic acid [periplasm]
   Genes: WP_014231597.1 or WP_020335677.1

3. Adenosine transport via diffusion (extracellular to periplasm)
   Adenosine [extracellular space] <=> Adenosine [periplasm]
   Genes: WP_020334302.1

4. Arsenate transporter (extracellular to periplasm)
   Arsenate [extracellular space] <=> Arsenate [periplasm]
   Genes: WP_014231597.1 or WP_020335677.1

5. Benzoate transport via diffusion (extracellular to periplasm)
   Benzoate [extracellular space] <=> Benzoate [periplasm]
   Genes: WP_014231597.1 or WP_020335677.1

6. Chloramphenicol transport via TolC system
   Chloramphenicol [periplasm] + H+ [periplasm] => H+ [cytosol] + Chloramphenicol [extracellular space]
   Genes: (WP_014230771.1 and WP_014231449.1) or (WP_014230771.1 and WP_020332918.1) or (WP_014231449.1 and WP_020332918.1) or (WP_014230771.1 and WP_014231449.1 and WP_020332918.1)

7. Cromate transport via diffusion (extracellular to periplasm)
   Chromate [extracellular space] <=> Chromate [periplasm]
   Genes: WP_014231597.1 or WP_020335677.1

8. Deoxyadenosine transport via diffusion (extracellular to periplasm)
   Deoxyadenosine [extracellular space] <=> Deoxyadenosine [periplasm]
   Genes: WP_020334302.1

9. Deoxycytidine transport via diffusion (extracellular to periplasm)
   Deoxycytidine [extracellular space] <=> Deoxycytidine [periplasm]
   Genes: WP_020334302.1

10. Fatty acid (dodecanoate) transport via facilitated irreversible diffusion (extracellular to periplasm)
   Dodecanoate (n-C12:0) [extracellular space] => Dodecanoate (n-C12:0) [periplasm]
   Genes: WP_020334905.1

11. Doxorubicin transport via TolC system
   Doxorubicin [periplasm] + H+ [periplasm] => H+ [cytosol] + Doxorubicin [extracellular space]
   Genes: (WP_014230771.1 and WP_014231449.1) or (WP_014230771.1 and WP_020332918.1) or (WP_014231449.1 and WP_020332918.1) or (WP_014230771.1 and WP_014231449.1 and WP_020332918.1)

12. Deoxyuridine transport via diffusion (extracellular to periplasm)
   Deoxyuridine [extracellular space] <=> Deoxyuridine [periplasm]
   Genes: WP_020334302.1

13. Ferric-dicitrate transport via ton system (extracellular)
   Fe(III)dicitrate [extracellular space] + H+ [periplasm] => H+ [cytosol] + Fe(III)dicitrate [periplasm]
   Genes: (WP_014231360.1 and WP_020334031.1) or (WP_014231360.1 and WP_020334635.1 and WP_049873777.1) or (WP_014231360.1 and WP_014231361.1 and WP_020334635.1 and WP_049873777.1)

14. Fe-enterobactin transport via ton system (extracellular)
   Fe-enterobactin [extracellular space] + H+ [periplasm] => H+ [cytosol] + Fe-enterobactin [periplasm]
   Genes: WP_014231360.1 or (WP_014231360.1 and WP_020334635.1) or (WP_014231360.1 and WP_014231361.1 and WP_020334635.1)

15. Fusidic acid transport via TolC system
   Fusidic acid [periplasm] + H+ [periplasm] => H+ [cytosol] + Fusidic acid [extracellular space]
   Genes: (WP_014230771.1 and WP_014231449.1) or (WP_014230771.1 and WP_020332918.1) or (WP_014231449.1 and WP_020332918.1) or (WP_014230771.1 and WP_014231449.1 and WP_020332918.1)

16. Guanine transport via diffusion (extracellular to periplasm)
   Guanine [extracellular space] <=> Guanine [periplasm]
   Genes: WP_014231597.1 or WP_020334302.1 or WP_020335677.1

17. Bicarbonate transport via diffusion (extracellular to periplasm)
   Bicarbonate [extracellular space] <=> Bicarbonate [periplasm]

18. Hexadecanoate transport via facilitated irreversible diffusion (extracellular to periplasm)
   Hexadecanoate (n-C16:0) [extracellular space] => Hexadecanoate (n-C16:0) [periplasm]
   Genes: WP_020334905.1

19. Hexadecenoate transport via facilitated irreversible diffusion (extracellular to periplasm)
   Hexadecenoate (n-C16:1) [extracellular space] => Hexadecenoate (n-C16:1) [periplasm]
   Genes: WP_020334905.1

20. 4-hydroxyphenylacetate transport via diffusion (extracellular to periplasm)
   4-Hydroxyphenylacetate [extracellular space] <=> 4-Hydroxyphenylacetate [periplasm]
   Genes: WP_014233529.1 or WP_020333911.1 or WP_020334970.1 or WP_020335310.1

21. Inosine transport via diffusion (extracellular to periplasm)
   Inosine [extracellular space] <=> Inosine [periplasm]
   Genes: WP_020334302.1

22. Maltohexaose transport via diffusion (extracellular to periplasm) irreversible
   Maltohexaose [extracellular space] => Maltohexaose [periplasm]
   Genes: WP_014235001.1

23. MaltopentaoseMaltotriose transport via diffusion (extracellular to periplasm) irreversible
   Maltopentaose [extracellular space] => Maltopentaose [periplasm]
   Genes: WP_014235001.1

24. MaltoseMaltotriose transport via diffusion (extracellular to periplasm) irreversible
   Maltose [extracellular space] => Maltose [periplasm]
   Genes: WP_014235001.1

25. Maltotriose transport via diffusion (extracellular to periplasm) irreversible
   Maltotriose [extracellular space] => Maltotriose [periplasm]
   Genes: WP_014235001.1

26. MaltotetraoseMaltotriose transport via diffusion (extracellular to periplasm) irreversible
   Maltotetraose [extracellular space] => Maltotetraose [periplasm]
   Genes: WP_014235001.1

27. Minocycline transport via TolC system
   H+ [periplasm] + Minocycline [periplasm] => H+ [cytosol] + Minocycline [extracellular space]
   Genes: (WP_014230771.1 and WP_014231449.1) or (WP_014230771.1 and WP_020332918.1) or (WP_014231449.1 and WP_020332918.1) or (WP_014230771.1 and WP_014231449.1 and WP_020332918.1)

28. Octadecanoate transport via facilitated irreversible diffusion (extracellular to periplasm)
   Octadecanoate (n-C18:0) [extracellular space] => Octadecanoate (n-C18:0) [periplasm]
   Genes: WP_020334905.1

29. Octadecenoate (n-C18:1) transport via facilitated irreversible diffusion (extracellular to periplasm)
   Octadecenoate (n-C18:1) [extracellular space] => Octadecenoate (n-C18:1) [periplasm]
   Genes: WP_020334905.1

30. Oxalate:Formate antiporter (extracellular to periplasm)
   Oxalate [extracellular space] <=> Oxalate [periplasm]
   Genes: WP_014231597.1 or WP_020335677.1

31. Protoheme transport irreversible out via diffusion (periplasm to extracellular)
   Protoheme [periplasm] => Protoheme [extracellular space]

32. Propanol transport via diffusion (extracellular to periplasm)
   1-Propanol [extracellular space] <=> 1-Propanol [periplasm]
   Genes: WP_014231597.1 or WP_020335677.1

33. Salmochelin S4 Fe III transport via ton system extracellular
   H+ [periplasm] + Salmochelin-S4-Fe-III [extracellular space] => H+ [cytosol] + Salmochelin-S4-Fe-III [periplasm]
   Genes: (WP_014231360.1 and WP_020334635.1) or (WP_020333503.1 and WP_020334732.1) or (WP_014231360.1 and WP_014231361.1 and WP_020334635.1) or (WP_014231360.1 and WP_020333489.1 and WP_020334635.1) or (WP_014231360.1 and WP_014231361.1 and WP_020333489.1 and WP_020334635.1)

34. Toluene  outer membrane porin transport
   Toluene [extracellular space] <=> Toluene [periplasm]
   Genes: WP_014231597.1 or WP_020335677.1

35. Tetradecanoate transport via facilitated irreversible diffusion (extracellular to periplasm)
   Tetradecanoate (n-C14:0) [extracellular space] => Tetradecanoate (n-C14:0) [periplasm]
   Genes: WP_020334905.1

36. Tetradecenoate transport via facilitated irreversible diffusion (extracellular to periplasm)
   Tetradecenoate (n-C14:1) [extracellular space] => Tetradecenoate (n-C14:1) [periplasm]
   Genes: WP_020334905.1

37. Tetracycline transport via TolC system
   H+ [periplasm] + Tetracycline [periplasm] => H+ [cytosol] + Tetracycline [extracellular space]
   Genes: (WP_014230771.1 and WP_014231449.1) or (WP_014230771.1 and WP_020332918.1) or (WP_014231449.1 and WP_020332918.1) or (WP_014230771.1 and WP_014231449.1 and WP_020332918.1)

38. Uridine transport via diffusion (extracellular to periplasm)
   Uridine [extracellular space] <=> Uridine [periplasm]
   Genes: WP_020334302.1

39. Vanillate transport via diffusion  extracellular to periplasm
   Vanillate [extracellular space] <=> Vanillate [periplasm]

40. Novobiocin transport via diffusion (extracellular to periplasm)
   Novobiocin [extracellular space] <=> Novobiocin [periplasm]
   Genes: none (spontaneous)

41. Novobiocin transport via TolC system
   H+ [periplasm] + Novobiocin [periplasm] => H+ [cytosol] + Novobiocin [extracellular space]
   Genes: (WP_014230771.1 and WP_014231449.1) or (WP_014230771.1 and WP_020332918.1) or (WP_014231449.1 and WP_020332918.1) or (WP_014230771.1 and WP_014231449.1 and WP_020332918.1)

42. Rifampin transport via diffusion (extracellular to periplasm)
   Rifampin [extracellular space] <=> Rifampin [periplasm]
   Genes: none (spontaneous)

43. Rifampin transport via TolC system
   H+ [periplasm] + Rifampin [periplasm] => H+ [cytosol] + Rifampin [extracellular space]
   Genes: (WP_014230771.1 and WP_014231449.1) or (WP_014230771.1 and WP_020332918.1) or (WP_014231449.1 and WP_020332918.1) or (WP_014230771.1 and WP_014231449.1 and WP_020332918.1)

Subsystem: Transport, Outer Membrane